Pathway: Nucleotide excision repair - Ureaplasma urealyticum
KEGG pathway uue03420
Organism: Ureaplasma urealyticum (Prokaryotes > Bacteria > Mycoplasmatota > Ureaplasma)
The steps and any description are KEGG's general ones. This genome's genes are matched to them by orthology.
Class: Genetic Information Processing > Replication and repair

Genes
uvrA (UUR10_0110): excinuclease ABC, A subunit [K03701]
uvrB (UUR10_0135): excinuclease ABC, B subunit [K03702]
uvrC (UUR10_0424): excinuclease ABC, C subunit [K03703]
UUR10_0577: ATP-dependent DNA helicase PcrA [K03657; EC 5.6.2.4]
ligA (UUR10_0136): DNA ligase, NAD-dependent [K01972; EC 6.5.1.2]
